Membrane Lipid Metabolism in Weissella oryzae SG25
Subsystem of EMBL GEMs Weissella oryzae SG25, a genome-scale metabolic model of Weissella oryzae SG25. It holds 39 reactions and 8 genes.
The model file names no subsystems; reactions are grouped by the subsystem or pathway that their identifiers have in BiGG, VMH, KEGG or MetaCyc, so a group may be only a fragment of its pathway.

- Butanoyl-CoA + FAD <=> Crotonoyl-CoA + FADH2 in the cytosol. Acyl-CoA dehydrogenase (butanoyl-CoA) (EC 1.3.99.3), encoded by WP_027698898.1.
- (S)-3-Hydroxybutanoyl-CoA <=> Crotonoyl-CoA + H2O in the cytosol. 3-hydroxyacyl-CoA dehydratase (3-hydroxybutanoyl-CoA) (EC 4.2.1.55), no gene assigned.
- FAD + Hexanoyl-CoA (n-C6:0CoA) <=> FADH2 + Trans-Hex-2-enoyl-CoA in the cytosol. Acyl-CoA dehydrogenase (hexanoyl-CoA) (EC 1.3.99.3), encoded by WP_027698898.1.
- (S)-3-Hydroxyhexanoyl-CoA <=> H2O + Trans-Hex-2-enoyl-CoA in the cytosol. 3-hydroxyacyl-CoA dehydratase (3-hydroxyhexanoyl-CoA) (EC 4.2.1.74), no gene assigned.
- FAD + Octanoyl-CoA (n-C8:0CoA) <=> FADH2 + Trans-Oct-2-enoyl-CoA in the cytosol. Acyl-CoA dehydrogenase (octanoyl-CoA) (EC 1.3.99.3), encoded by WP_027698898.1.
- (S)-3-Hydroxyoctanoyl-CoA <=> H2O + Trans-Oct-2-enoyl-CoA in the cytosol. 3-hydroxyacyl-CoA dehydratase (3-hydroxyoctanoyl-CoA) (EC 4.2.1.74), no gene assigned.
- Decanoyl-CoA (n-C10:0CoA) + FAD <=> Trans-Dec-2-enoyl-CoA + FADH2 in the cytosol. Acyl-CoA dehydrogenase (decanoyl-CoA) (EC 1.3.99.3), encoded by WP_027698898.1.
- (S)-3-Hydroxydecanoyl-CoA <=> Trans-Dec-2-enoyl-CoA + H2O in the cytosol. 3-hydroxyacyl-CoA dehydratase (3-hydroxydecanoyl-CoA) (EC 4.2.1.74), no gene assigned.
- Dodecanoyl-CoA (n-C12:0CoA) + FAD => Trans-Dodec-2-enoyl-CoA + FADH2 in the cytosol. Acyl-CoA dehydrogenase (dodecanoyl-CoA) (EC 1.3.99.3), encoded by WP_027698898.1.
- (S)-3-Hydroxydodecanoyl-CoA <=> Trans-Dodec-2-enoyl-CoA + H2O in the cytosol. 3-hydroxyacyl-CoA dehydratase (3-hydroxydodecanoyl-CoA) (EC 4.2.1.74), no gene assigned.
- FAD + Tetradecanoyl-CoA (n-C14:0CoA) <=> FADH2 + Trans-Tetradec-2-enoyl-CoA in the cytosol. Acyl-CoA dehydrogenase (tetradecanoyl-CoA) (EC 1.3.99.3), encoded by WP_027698898.1.
- Tetradecenoyl-CoA (n-C14:1CoA) <=> Trans-Tetradec-2-enoyl-CoA in the cytosol. 3-cis-2-trans-enoyl-CoA isomerase (EC 5.3.3.8), no gene assigned.
- FAD + Stearoyl-CoA (n-C18:0CoA) <=> FADH2 + Trans-Octadec-2-enoyl-CoA in the cytosol. Acyl-CoA dehydrogenase (octadecanoyl-CoA), encoded by WP_027698898.1.
- Octadecenoyl-CoA (n-C18:1CoA) <=> Trans-Octadec-2-enoyl-CoA in the cytosol. 3-cis-2-trans-enoyl-CoA isomerase (EC 5.3.3.8), no gene assigned.
- (S)-3-Hydroxyoctadecanoyl-CoA <=> H2O + Trans-Octadec-2-enoyl-CoA in the cytosol. 3-hydroxyacyl-CoA dehydratase (3-hydroxyoctadecanoyl-CoA) (EC 4.2.1.134), no gene assigned.
- 3-Oxododecanoyl-CoA + H+ + NADH <=> (S)-3-Hydroxydodecanoyl-CoA + NAD+ in the cytosol. 3-hydroxyacyl-CoA dehydrogenase (3-oxododecanoyl-CoA) (EC 1.1.1.35), encoded by WP_027698412.1.
- 2 Acetyl-CoA <=> Acetoacetyl-CoA + CoA in the cytosol. Acetyl-CoA C-acetyltransferase (EC 2.3.1.9), encoded by WP_027698479.1.
- Acetoacetyl-CoA + H+ + NADH <=> (S)-3-Hydroxybutanoyl-CoA + NAD+ in the cytosol. 3-hydroxyacyl-CoA dehydrogenase (acetoacetyl-CoA) (EC 1.1.1.35), encoded by WP_027698412.1.
- Acetyl-CoA + Butanoyl-CoA <=> 3-Oxohexanoyl-CoA + CoA in the cytosol. Acetyl-CoA C-acyltransferase (butanoyl-CoA) (r) (EC 2.3.1.9), encoded by WP_027698479.1.
- 3-Oxohexanoyl-CoA + H+ + NADH <=> (S)-3-Hydroxyhexanoyl-CoA + NAD+ in the cytosol. 3-hydroxyacyl-CoA dehydrogenase (3-oxohexanoyl-CoA) (EC 1.1.1.35), encoded by WP_027698412.1.
- Acetyl-CoA + Hexanoyl-CoA (n-C6:0CoA) <=> 3-Oxooctanoyl-CoA + CoA in the cytosol. Acetyl-CoA C-acyltransferase (hexanoyl-CoA) (r) (EC 2.3.1.9), no gene assigned.
- 3-Oxooctanoyl-CoA + H+ + NADH <=> (S)-3-Hydroxyoctanoyl-CoA + NAD+ in the cytosol. 3-hydroxyacyl-CoA dehydrogenase (3-oxooctanoyl-CoA) (EC 1.1.1.35), encoded by WP_027698412.1.
- Acetyl-CoA + Octanoyl-CoA (n-C8:0CoA) <=> 3-Oxodecanoyl-CoA + CoA in the cytosol. Acetyl-CoA C-acyltransferase (octanoyl-CoA) (r) (EC 2.3.1.9), no gene assigned.
- 3-Oxodecanoyl-CoA + H+ + NADH <=> (S)-3-Hydroxydecanoyl-CoA + NAD+ in the cytosol. 3-hydroxyacyl-CoA dehydrogenase (3-oxodecanoyl-CoA) (EC 1.1.1.35), encoded by WP_027698412.1.
- Acetyl-CoA + Tetradecanoyl-CoA (n-C14:0CoA) <=> 3-Oxohexadecanoyl-CoA + CoA in the cytosol. Acetyl-CoA C-acyltransferase (tetradecanoyl-CoA) (r) (EC 2.3.1.9), no gene assigned.
- 3-Oxohexadecanoyl-CoA + H+ + NADH <=> (S)-3-Hydroxyhexadecanoyl-CoA + NAD+ in the cytosol. 3-hydroxyacyl-CoA dehydrogenase (3-oxohexadecanoyl-CoA) (EC 1.1.1.35), encoded by WP_027698412.1.
- (S)-3-Hydroxyhexadecanoyl-CoA <=> H2O + Trans-Hexadec-2-enoyl-CoA in the cytosol. 3-hydroxyacyl-CoA dehydratase (3-hydroxyhexadecanoyl-CoA) (EC 4.2.1.74), no gene assigned.
- FAD + Palmitoyl-CoA (n-C16:0CoA) <=> FADH2 + Trans-Hexadec-2-enoyl-CoA in the cytosol. Acyl-CoA dehydrogenase (hexadecanoyl-CoA) (EC 1.3.99.3), encoded by WP_027698898.1.
- 3-Oxooctadecanoyl-CoA + CoA <=> Acetyl-CoA + Palmitoyl-CoA (n-C16:0CoA) in the cytosol. Acetyl-CoA acyltransferase (hexadecanoyl-CoA), (r), no gene assigned.
- Acetyl-CoA + ATP + Bicarbonate => ADP + H+ + Malonyl-CoA + Phosphate in the cytosol. Acetyl-CoA carboxylase (EC 6.4.1.2), no gene assigned.
- Acyl carrier protein + Malonyl-CoA <=> CoA + Malonyl-[acyl-carrier protein] in the cytosol. Malonyl-CoA-ACP transacylase (EC 2.3.1.86), encoded by WP_027699626.1 or (WP_027698763.1 and WP_027699626.1).
- Acetyl-ACP + H+ + Malonyl-[acyl-carrier protein] => Acyl carrier protein + Acetoacetyl-ACP + CO2 in the cytosol. Beta-ketoacyl-ACP synthase (EC 2.3.1.86), encoded by WP_027699434.1 or WP_027699623.1 or WP_027699628.1.
- Acyl carrier protein + Acetyl-CoA <=> Acetyl-ACP + CoA in the cytosol. Acetyl-CoA ACP transacylase (EC 2.3.1.86), encoded by WP_027699434.1 or WP_027699623.1 or WP_027699628.1 or (WP_027698763.1 and WP_027699623.1).
- Acetyl-CoA + H+ + Malonyl-[acyl-carrier protein] => Acetoacetyl-ACP + CO2 + CoA in the cytosol. Beta-ketoacyl-ACP synthase (2) (EC 2.3.1.180), encoded by WP_027699434.1 or WP_027699623.1 or WP_027699628.1.
- H+ + Malonyl-[acyl-carrier protein] => Acetyl-ACP + CO2 in the cytosol. Malonyl-ACP decarboxylase (EC 4.1.1.87), encoded by WP_027699434.1 or WP_027699623.1 or WP_027699628.1.
- 3-Oxotetradecanoyl-CoA + H+ + NADH <=> (S)-3-Hydroxytetradecanoyl-CoA + NAD+ in the cytosol. 3-hydroxyacyl-CoA dehydrogenase (3-oxotetradecanoyl-CoA) (EC 1.1.1.35), encoded by WP_027698412.1.
- (S)-3-Hydroxytetradecanoyl-CoA + NAD+ => 3-Oxotetradecanoyl-CoA + H+ + NADH in the cytosol. 3-hydroxyacyl-CoA dehydrogenase (3-oxotetradecanoyl-CoA) (EC 1.1.1.35), no gene assigned.
- 3-Oxooctadecanoyl-CoA + H+ + NADH <=> (S)-3-Hydroxyoctadecanoyl-CoA + NAD+ in the cytosol. 3-hydroxyacyl-CoA dehydrogenase (3-oxooctadecanoyl-CoA), peroxisomal (EC 1.1.1.35), encoded by WP_027698412.1.
- (S)-3-Hydroxyoctadecanoyl-CoA + NAD+ => 3-Oxooctadecanoyl-CoA + H+ + NADH in the cytosol. 3-hydroxyacyl-CoA dehydrogenase (3-oxooctadecanoyl-CoA) (EC 1.1.1.35), no gene assigned.